IMP biosynthesis via salvage pathway in Mycobacterium stomatepiae

Class: Purine metabolism. Proteins placed by automatic annotation (unreviewed entries).

Sub-pathway: IMP from hypoxanthine
Step 1 of 1: hypoxanthine phosphoribosyltransferase (EC 2.4.2.8). Genes: hpt (MSTO_44000, A0A7I7QD05)
  IMP + diphosphate = hypoxanthine + 5-phospho-alpha-D-ribose 1-diphosphate [RHEA:17973]
  GMP + diphosphate = guanine + 5-phospho-alpha-D-ribose 1-diphosphate [RHEA:25424]
